Amino acid metabolism > biosynthesis > glutamate family > glutamate-derived amino acids > ornithine > N2-acetylornithine deacetylase
Cenchrus purpureus, MapMan bin assignment (PLAZA 5.0)

Identifier: 4.1.1.1.1.6
Parent bin: Amino acid metabolism > biosynthesis > glutamate family > glutamate-derived amino acids > ornithine

Genes assigned to this bin (3):
- GWHGAORA024869
- GWHGAORA060306
- GWHGAORA060304
